A KEGG organism pathway
Organism: Malaciobacter marinus (Prokaryotes > Bacteria > Campylobacterota > Malaciobacter)
Projected from a reference pathway through KEGG orthologs, so not all of it need apply to this organism.

Genes:
* secY (AMRN_0950): preprotein translocase SecYEG, SecY subunit [K03076]
* secE (AMRN_2326): preprotein translocase SecYEG, SecE subunit [K03073]
* secG (AMRN_2768): preprotein translocase SecYEG, SecG subunit [K03075]
* secD (AMRN_0518): protein-export membrane protein SecD [K03072]
* secF (AMRN_0519): protein-export membrane protein SecF [K03074]
* yajC (AMRN_0517): preprotein translocase subunit YajC [K03210]
* oxaA (AMRN_2069): membrane protein insertase, YidC/Oxa1 family [K03217]
* secA (AMRN_1613): preprotein translocase, SecA subunit [K03070; EC 7.4.2.8]
* ffh (AMRN_2275): signal recognition particle protein [K03106; EC 3.6.5.4]
* srpB (AMRN_0011): bacterial signal recognition particle RNA (4.5S RNA) [K01983]
* ftsY (AMRN_1782): cell division protein FtsY [K03110]
* AMRN_0296: twin arginine translocation system, TatA/E family protein [K03116]
* tatB (AMRN_1544): twin arginine translocation system, TatB protein [K03117]
* tatC (AMRN_1545): twin arginine translocation system, TatC protein [K03118]
* lepB (AMRN_0838): leader peptidase (signal peptidase I) [K03100; EC 3.4.21.89]
* lspA (AMRN_0235): prolipoprotein signal peptidase II [K03101; EC 3.4.23.36]

The pathway described above: Protein export - Malaciobacter marinus
KEGG pathway amar03060
Class: Genetic Information Processing > Folding, sorting and degradation

The protein export is the active transport of proteins from the cytoplasm to the exterior of the cell, or to the periplasmic compartment in Gram-negative bacteria. The sec dependent pathway is the general protein export system that transports newly synthesized proteins into or across the cell membrane. The translocation channel is formed from a conserved trimeric membrane protein complex, called the Sec61/SecY complex. The twin-arginine translocation (Tat) pathway is another protein transport system that transports folded proteins in bacteria, archaea, and chloroplasts. Many Tat systems comprise three functionally different membrane proteins, TatA, TatB, and TatC, but TatA and TatE seem to have overlapping functions, with TatA having by far the more important role.
